1852367.3 (emmamglass/ProbioticsAndWomensHealth): Glycolysis / Gluconeogenesis
Organism: Ihubacter massiliensis
27 reactions and 63 genes.
The model file names no subsystems; reactions are grouped by the subsystem or pathway that their identifiers have in BiGG, VMH, KEGG or MetaCyc, so a group may be only a fragment of its pathway.
Gene identifiers with a prefix, such as fpla:A4U99_06850, appear to be sequence matches in KEGG and can belong to other species.

1. Enzyme N6-(Dihydrolipoyl)Lysine:Nad+ Oxidoreductase; Dihydrolipoyl Dehydrogenase, EC 1.8.1.4
   Dihydrolipoamide-E + NAD <-> Enzyme N6-(lipoyl)lysine + NADH + H+  (cytosol)
   Genes: fpla:A4U99_06850 or bcac:CGC64_03615 or tfr:BR63_11875

2. 2-Phospho-D-glycerate 2,3-phosphomutase, EC 5.4.2.1, 5.4.2.11, 5.4.2.12
   3-Phosphoglycerate <-> 2-Phospho-D-glycerate  (cytosol)
   Genes: amij:EQM06_01375 or amij:EQM06_04095

3. 14-3-2-protein, EC 4.2.1.11
   2-Phospho-D-glycerate <-> H2O + Phosphoenolpyruvate  (cytosol)
   Genes: amic:Ami3637_12700

4. ATP:pyruvate 2-O-phosphotransferase, EC 2.7.1.40
   ADP + Phosphoenolpyruvate + H+ <-> ATP + Pyruvate  (cytosol)
   Genes: euu:ADJ67_05370

5. pyruvate dehydrogenase E1 component alpha subunit, EC 1.2.4.1, 2.2.1.6, 4.1.1.1
   Pyruvate + TPP + H+ -> CO2 + 2-Hydroxyethyl-ThPP  (cytosol)
   Genes: hadh:FRZ61_09070 or lwd:JCM16777_0427 or smf:Smon_1218 or amij:EQM06_00395 or sace:GIY23_15770 or svc:STVA_54960 or ssq:SSUD9_1865 or amic:Ami3637_06990

6. 2-(alpha-Hydroxyethyl)thiamine diphosphate:lipoamide, EC 1.2.4.1
   Lipoamide + 2-Hydroxyethyl-ThPP <-> TPP + S-Acetyldihydrolipoamide  (cytosol)
   Genes: lwd:JCM16777_0427 or smf:Smon_1218 or sace:GIY23_15770 or ssq:SSUD9_1865

7. DIHYDLIPACETRANS-RXN, EC 2.3.1.12
   Acetyl-CoA + Dihydrolipoamide <-> CoA + S-Acetyldihydrolipoamide  (cytosol)
   Genes: ctyk:CTK_C13130 or cbl:CLK_1097 or mbj:KQ51_01073 or fpla:A4U99_06845

8. pyruvate synthase, EC 1.2.7.-, 1.2.7.1
   CoA + Pyruvate + 2 Oxidizedferredoxin <-> CO2 + Acetyl-CoA + H+ + 2 Reducedferredoxin  (cytosol)
   Genes: amic:Ami3637_14290 or mel:Metbo_2408 or amic:Ami3637_10920 or mja:MJ_0537 or tfr:BR63_13315 or amic:Ami3637_14275 or amic:Ami3637_14285 or pfu:PF1771 or amic:Ami3637_14280 or mmg:MTBMA_c14150 or ruk:A4V00_00605

9. Acetate--Coa Ligase (Adp-Forming), EC 6.2.1.13
   ATP + CoA + Acetate <-> ADP + Phosphate + Acetyl-CoA  (cytosol)
   Genes: mez:Mtc_1391

10. (S)-Lactate:NAD+ oxidoreductase, EC 1.1.1.27
   NAD + L-Lactate <-> NADH + Pyruvate + H+  (cytosol)
   Genes: tde:TDE0351

11. 3-PGK, EC 2.7.2.3
   ATP + 3-Phosphoglycerate <-> ADP + 1,3-Bisphospho-D-glycerate  (cytosol)
   Genes: dsd:GD606_04755 or cale:FDN13_09900 or amij:EQM06_08305

12. 3-phosphoglyceraldehyde dehydrogenase, EC 1.2.1.12, 1.2.1.59
   NAD + Phosphate + Glyceraldehyde3-phosphate <-> 1,3-Bisphospho-D-glycerate + NADH + H+  (cytosol)
   Genes: cale:FDN13_09895 or amic:Ami3637_12685 or ppd:Ppro_1714

13. 1.2.1.13-RXN, EC 1.2.1.59
   NADP + Phosphate + Glyceraldehyde3-phosphate <-> NADPH + H+ + 1,3-Bisphospho-D-glycerate  (cytosol)
   Genes: cale:FDN13_09895

14. Phosphoglucomutase, EC 5.4.2.2, 5.4.2.5
   Glucose-1-phosphate <-> D-glucose-6-phosphate  (cytosol)
   Genes: salx:SALLE_v1c03860 or sgy:Sgly_2218

15. Glucose-6-Phosphate Isomerase, EC 5.1.3.15, 5.3.1.9
   D-glucose-6-phosphate <-> beta-D-Glucose 6-phosphate  (cytosol)
   Genes: amij:EQM06_01085

16. Glucose-6-Phosphate Isomerase, EC 5.3.1.9
   beta-D-Glucose 6-phosphate <-> D-fructose-6-phosphate  (cytosol)
   Genes: amij:EQM06_01085

17. Glucokinase, EC 2.7.1.1, 2.7.1.2
   ATP + beta-D-Glucose <-> ADP + H+ + beta-D-Glucose 6-phosphate  (cytosol)
   Genes: mej:Q7A_2963

18. ATP:alpha-D-glucose 6-phosphotransferase, EC 2.7.1.1, 2.7.1.2
   ATP + ALPHA-D-GLUCOSE <-> ADP + H+ + 6-O-phosphonato-alpha-D-glucopyranose  (cytosol)
   Genes: mej:Q7A_2963

19. RXN-6182, EC 5.3.1.9
   6-O-phosphonato-alpha-D-glucopyranose <-> 6-O-phosphonato-beta-D-fructofuranose  (cytosol)
   Genes: amij:EQM06_01085

20. 6-phosphofructokinase, EC 2.7.1.11
   6-O-phosphonato-beta-D-fructofuranose + ATP <-> 1,6-di-O-phosphonato-beta-D-fructofuranose + ADP + H+  (cytosol)
   Genes: cld:CLSPO_c35290 or amij:EQM06_08410

21. D-fructose 1,6-diphosphatase, EC 3.1.3.11
   H2O + 1,6-di-O-phosphonato-beta-D-fructofuranose <-> Phosphate + 6-O-phosphonato-beta-D-fructofuranose  (cytosol)
   Genes: amic:Ami3637_04705

22. 1,6-Diphosphofructose aldolase, EC 4.1.2.13
   1,6-di-O-phosphonato-beta-D-fructofuranose <-> Glycerone-phosphate + Glyceraldehyde3-phosphate  (cytosol)
   Genes: amij:EQM06_09820

23. Triosephosphate Isomerase, EC 5.3.1.1
   Glyceraldehyde3-phosphate <-> Glycerone-phosphate  (cytosol)
   Genes: euu:ADJ67_04110

24. ALCOHOL-DEHYDROG-RXN, EC 1.1.1.1, 1.1.1.71
   Ethanol + NAD <-> NADH + H+ + Acetaldehyde  (cytosol)
   Genes: sbu:SpiBuddy_2716 or bfr:BF1290 or bsj:UP17_09130 or vah:G7081_06890 or pace:A6070_10805 or bip:Bint_0115 or amo:Anamo_1314 or reu:Reut_C6321 or emt:CPZ25_007395 or pbut:DTO10_26270 or dsa:Desal_0467 or bcz:BCE33L3221

25. Aldehyde Dehydrogenase, Putative (Aldh), EC 1.2.1.3, 1.2.1.5
   H2O + NAD + Acetaldehyde <-> NADH + Acetate + 2 H+  (cytosol)
   Genes: psub:Pelsub_P2606 or dov:DSCO28_43750

26. Acetyl-Coa Synthetase, EC 6.2.1.1
   ATP + CoA + Acetate -> PPi + AMP + Acetyl-CoA + H+  (cytosol)
   Genes: rch:RUM_09930

27. ALCD2y, EC 1.1.1.2, 1.1.1.71
   NADPH + H+ + Acetaldehyde <-> NADP + Ethanol  (cytosol)
   Genes: evi:Echvi_3562